Clusters of the STRING functional association network
Organism: Arachis hypogaea
Each line gives the genes, then the name.

Ahy_B10g100444, Ahy_B01g054869, Ahy_B01g056570, Ahy_A07g032054, Ahy_A06g030766 -> Mixed, incl. AT1G29970-like, and AKT phosphorylates targets in the cytosol
A0A444WUJ9, Ahy_B09g095490, Ahy_B05g075124, Ahy_B04g070318, Ahy_A05g024360 -> Mixed, incl. Calcium-dependent protein binding, and Legumain prodomain superfamily
Ahy_B07g086176, Ahy_A07g031067, Ahy_A05g023304, Ahy_A04g020895, Ahy_A01g004360 -> Mixed, incl. Protein of unknown function DUF1005, and ETO1-like
A0A444WP30, Ahy_B10g106225, Ahy_B09g094947, Ahy_B07g088041, Ahy_B04g071594, Ahy_B04g071649, Ahy_B03g063211, Ahy_B03g065812, Ahy_B03g066698, Ahy_B01g056516, Ahy_A10g050235, Ahy_A10g050490, Ahy_A09g042833, Ahy_A09g046450, Ahy_A07g031828, Ahy_A07g031999, Ahy_A04g020022, Ahy_A04g021376, Ahy_A03g015142 -> Mixed, incl. (1->3)-beta-D-glucan binding, and Protein SAWADEE HOMEODOMAIN HOMOLOG 1/2
A0A444WP30, Ahy_B10g106225, Ahy_B07g088041, Ahy_B03g063211, Ahy_B03g065812, Ahy_B03g066698, Ahy_B01g056516, Ahy_A10g050235, Ahy_A10g050490, Ahy_A09g042833, Ahy_A09g046450, Ahy_A07g031828, Ahy_A07g031999, Ahy_A04g020022 -> Mostly uncharacterized, incl. (1->3)-beta-D-glucan binding, and Protein SAWADEE HOMEODOMAIN HOMOLOG 1/2
Ahy_B03g063211, Ahy_B03g065812, Ahy_A07g031828, Ahy_A07g031999, Ahy_A04g020022 -> Mixed, incl. Calmodulin binding protein, C-terminal domain, and Mucilage extrusion from seed coat
A0A444WP30, Ahy_B10g106225, Ahy_B07g088041, Ahy_B01g056516, Ahy_A09g042833 -> Mixed, incl. Tetratricopeptide repeat protein POLLENLESS 3/SULFUR DEFICIENCY-INDUCED 1, and Tetraspani, plant
Ahy_B03g068805, Ahy_B01g051741, Ahy_A07g031063, Ahy_A07g033476, Ahy_A03g010907 -> Mixed, incl. ETO1-like, and Protein of unknown function (DUF616)
Ahy_B10g105777, Ahy_B09g099652, Ahy_B04g070239, Ahy_A05g025070, Ahy_A03g010662 -> Mixed, incl. Protein of unknown function DUF1005, and GEM-like protein
Ahy_B04g071610, Ahy_B04g073688, Ahy_B03g062530, Ahy_A04g018019, Ahy_A01g003675 -> Mixed, incl. Protein of unknown function (DUF707), and Transcription factor IND-like
Ahy_B10g100603, Ahy_B10g101519, Ahy_B10g105233, Ahy_B10g106546, Ahy_B09g098660, Ahy_B03g064761, Ahy_B01g055166, Ahy_A10g047889, Ahy_A06g025871, Ahy_A04g020045, Ahy_A03g013116, Ahy_A01g001392 -> Cellulose biosynthesis, and Cellulose synthase
Ahy_B10g100603, Ahy_B10g101519, Ahy_B09g098660, Ahy_B01g055166, Ahy_A03g013116 -> Cellulose synthase, and Glycosyl transferase family group 2
Ahy_B05g078543, Ahy_B03g062327, Ahy_A10g047455, Ahy_A09g041862, Ahy_A05g023185 -> Mixed, incl. Protein of unknown function DUF1005, and GEM-like protein
Ahy_B06g079942, Ahy_A07g035565, Ahy_A04g017116, Ahy_A02g005331, Ahy_A02g006466 -> Mixed, incl. Regulation of sulfur amino acid metabolic process, and Zinc finger protein GIS3/ZFP5/ZFP6
Ahy_B08g094381, Ahy_B03g062836, Ahy_B03g063304, Ahy_A08g037448, Ahy_A07g037331, Ahy_A05g023020 -> Mixed, incl. Regulation of epidermal cell division, and Protein of unknown function DUF639
Ahy_B10g106332, Ahy_B09g094506, Ahy_B09g095004, Ahy_B05g078546, Ahy_B04g072632, Ahy_A04g019603 -> Mixed, incl. Receptor-like kinase WAK-like, and LysM domain receptor kinase CERK1/LYK3-like
Ahy_B10g104419, Ahy_B03g068800, Ahy_A07g031020, Ahy_A07g031279, Ahy_A06g027325 -> Mixed, incl. Histidine phosphatase superfamily (branch 1), and Calmodulin binding protein, C-terminal domain
Ahy_B10g103594, Ahy_B10g105495, Ahy_B09g094701, Ahy_B06g081847, Ahy_B05g074109, Ahy_B05g077781, Ahy_B04g070533, Ahy_B04g071597, Ahy_B04g071619, Ahy_B03g068474, Ahy_B02g060972, Ahy_B02g061326, Ahy_A10g047146, Ahy_A10g047681, Ahy_A10g049111, Ahy_A10g049962, Ahy_A07g031061, Ahy_A04g018297, Ahy_A03g014522, Ahy_A02g009968, Ahy_A01g001498, Ahy_A01g003953 -> Mixed, incl. Chlororespiration, and Putative O-fucosyltransferase, plant
Ahy_B10g103594, Ahy_B10g105495, Ahy_B09g094701, Ahy_B06g081847, Ahy_B05g074109, Ahy_B04g071597, Ahy_B04g071619, Ahy_B02g061326, Ahy_A10g047146, Ahy_A10g047681, Ahy_A10g049111, Ahy_A04g018297, Ahy_A02g009968 -> Mixed, incl. Chlororespiration, and ETO1-like
Ahy_B10g105495, Ahy_B06g081847, Ahy_B05g074109, Ahy_B04g071597, Ahy_B02g061326, Ahy_A10g049111, Ahy_A02g009968 -> Mixed, incl. Chlororespiration, and ETO1-like
Ahy_B10g103594, Ahy_B09g094701, Ahy_B04g071619, Ahy_A10g047146, Ahy_A10g047681, Ahy_A04g018297 -> Mixed, incl. Chlororespiration, and ZF-HD protein dimerisation region
Ahy_B05g077781, Ahy_B04g070533, Ahy_A07g031061, Ahy_A03g014522, Ahy_A01g003953 -> Mixed, incl. Protein of unknown function DUF1005, and Tetratricopeptide repeat protein POLLENLESS 3/SULFUR DEFICIENCY-INDUCED 1
Ahy_B07g088625, Ahy_B06g082386, Ahy_B02g057933, Ahy_B01g055865, Ahy_A09g041509, Ahy_A08g038712, Ahy_A07g032171, Ahy_A07g033258, Ahy_A06g026447, Ahy_A04g020771, Ahy_A02g006238 -> Mixed, incl. Protein SAWADEE HOMEODOMAIN HOMOLOG 1/2, and Senescence-associated protein AAF-like, chlorolplastic
Ahy_B07g088625, Ahy_B01g055865, Ahy_A07g032171, Ahy_A07g033258, Ahy_A06g026447, Ahy_A02g006238 -> Mixed, incl. Senescence-associated protein AAF-like, chlorolplastic, and Protein SAWADEE HOMEODOMAIN HOMOLOG 1/2
Ahy_B06g082386, Ahy_B02g057933, Ahy_A09g041509, Ahy_A08g038712, Ahy_A04g020771 -> Mixed, incl. Protein SAWADEE HOMEODOMAIN HOMOLOG 1/2, and Zinc finger protein GIS3/ZFP5/ZFP6
A0A444WUC4, Ahy_B08g094072, Ahy_B07g088335, Ahy_B05g076561, Ahy_B05g078721, Ahy_B01g055097, Ahy_B01g056983, Ahy_A10g049367, Ahy_A10g051209, Ahy_A09g041368, Ahy_A08g039317, Ahy_A05g024985 -> Mixed, incl. MEKHLA domain, and Protein CHUP1-like
A0A444WUC4, Ahy_B07g088335, Ahy_B05g078721, Ahy_A10g049367, Ahy_A10g051209 -> Mixed, incl. RING/Ubox like zinc-binding domain, and Topless family
Ahy_B08g094072, Ahy_B05g076561, Ahy_B01g055097, Ahy_B01g056983, Ahy_A05g024985 -> Mixed, incl. Calmodulin binding protein, C-terminal domain, and QUIRKY-like, third C2 domain
Ahy_B08g092320, Ahy_B07g087622, Ahy_A08g038490, Ahy_A05g021862, Ahy_A05g022730 -> Mixed, incl. Senescence-associated protein AAF-like, chlorolplastic, and Regulation of epidermal cell division
Ahy_B09g099647, Ahy_B09g099653, Ahy_B08g093797, Ahy_B06g079883, Ahy_B06g085242, Ahy_B05g074370, Ahy_B05g075113, Ahy_B03g062387, Ahy_B03g062492, Ahy_B03g063054, Ahy_B02g058488, Ahy_B01g055093, Ahy_B01g056679, Ahy_A09g042607, Ahy_A08g037513, Ahy_A08g037660, Ahy_A08g039592, Ahy_A07g031004, Ahy_A07g031344, Ahy_A07g037232, Ahy_A06g026357, Ahy_A05g022687, Ahy_A05g022996, Ahy_A05g023618, Ahy_A03g014228, Ahy_A03g015394, Ahy_A03g015632, Ahy_A02g006922, Ahy_A02g008982, Ahy_A01g000202, Ahy_A01g000615, Ahy_A01g003194 -> Mixed, incl. GEM-like protein, and Calmodulin binding protein, C-terminal domain
Ahy_B08g093797, Ahy_B06g085242, Ahy_B05g074370, Ahy_B05g075113, Ahy_B03g062492, Ahy_B02g058488, Ahy_A09g042607, Ahy_A08g039592, Ahy_A07g031004, Ahy_A07g031344, Ahy_A07g037232, Ahy_A06g026357, Ahy_A05g022996, Ahy_A03g014228, Ahy_A03g015394, Ahy_A02g006922, Ahy_A02g008982 -> Mixed, incl. Calmodulin binding protein, C-terminal domain, and Cellulose synthase
Ahy_B05g074370, Ahy_B02g058488, Ahy_A09g042607, Ahy_A08g039592, Ahy_A07g031004, Ahy_A07g031344, Ahy_A07g037232, Ahy_A05g022996, Ahy_A03g014228, Ahy_A02g008982 -> Mixed, incl. Calmodulin binding protein, C-terminal domain, and Kelch motif
Ahy_B05g074370, Ahy_A07g031004, Ahy_A07g037232, Ahy_A05g022996, Ahy_A02g008982 -> Mixed, incl. Calmodulin binding protein, C-terminal domain, and GEM-like protein
Ahy_B10g100659, Ahy_B09g095261, Ahy_B09g095879, Ahy_B09g099687, Ahy_B07g088635, Ahy_B06g080979, Ahy_B06g081083, Ahy_B06g081953, Ahy_B06g084454, Ahy_B06g085947, Ahy_B05g075080, Ahy_B05g075420, Ahy_B05g075467, Ahy_B05g075446, Ahy_B05g075988, Ahy_B05g078171, Ahy_B05g078640, Ahy_B04g071695, Ahy_B03g062689, Ahy_B01g052184, Ahy_B01g053235, Ahy_B01g055250, Ahy_A10g049581, Ahy_A10g051013, Ahy_A09g041888, Ahy_A09g046123, Ahy_A08g038010, Ahy_A08g038760, Ahy_A08g039304, Ahy_A08g040290, Ahy_A07g033126, Ahy_A07g034098, Ahy_A07g034863, Ahy_A06g027592, Ahy_A06g027838, Ahy_A06g030583, Ahy_A06g030869, Ahy_A05g022023, Ahy_A05g022028, Ahy_A05g022464, Ahy_A05g022385, Ahy_A05g022793, Ahy_A05g022798, Ahy_A05g024962, Ahy_A05g025440, Ahy_A04g017184, Ahy_A03g011022, Ahy_A03g011187, Ahy_A03g016691, Ahy_A02g006156, Ahy_A02g006515, Ahy_A02g008607, Ahy_A01g000447, Ahy_A01g001240, Ahy_A01g004638 -> Mixed, incl. Regulation of NF-kappa B signaling, and Protein serine/threonine/tyrosine kinase activity
Ahy_B09g099647, Ahy_B09g099653, Ahy_B03g063054, Ahy_B01g055093, Ahy_B01g056679, Ahy_A08g037660, Ahy_A05g022687, Ahy_A03g015632, Ahy_A01g000202, Ahy_A01g000615, Ahy_A01g003194 -> Mixed, incl. (1->3)-beta-D-glucan binding, and GEM-like protein
Ahy_B03g063054, Ahy_A08g037660, Ahy_A05g022687, Ahy_A01g000202, Ahy_A01g003194 -> Mixed, incl. (1->3)-beta-D-glucan binding, and Protein PSK SIMULATOR
Ahy_B10g100659, Ahy_B09g095261, Ahy_B09g095879, Ahy_B09g099687, Ahy_B07g088635, Ahy_B06g080979, Ahy_B06g081083, Ahy_B06g081953, Ahy_B06g084454, Ahy_B06g085947, Ahy_B05g075080, Ahy_B05g075420, Ahy_B05g075467, Ahy_B05g075988, Ahy_B05g078171, Ahy_B05g078640, Ahy_B04g071695, Ahy_B03g062689, Ahy_B01g052184, Ahy_B01g055250, Ahy_A10g049581, Ahy_A10g051013, Ahy_A09g041888, Ahy_A09g046123, Ahy_A08g038010, Ahy_A08g040290, Ahy_A07g033126, Ahy_A07g034098, Ahy_A07g034863, Ahy_A06g027592, Ahy_A06g027838, Ahy_A06g030583, Ahy_A05g022023, Ahy_A05g022028, Ahy_A05g022464, Ahy_A05g022385, Ahy_A05g022793, Ahy_A05g022798, Ahy_A05g024962, Ahy_A05g025440, Ahy_A04g017184, Ahy_A03g011022, Ahy_A03g011187, Ahy_A03g016691, Ahy_A02g006515, Ahy_A02g008607, Ahy_A01g000447, Ahy_A01g001240, Ahy_A01g004638 -> Mostly uncharacterized, incl. Regulation of NF-kappa B signaling, and Asp/Glu racemase
Ahy_B10g100659, Ahy_B09g099687, Ahy_B06g080979, Ahy_B06g081083, Ahy_B06g084454, Ahy_B05g075420, Ahy_B05g075467, Ahy_B05g078171, Ahy_B04g071695, Ahy_B03g062689, Ahy_B01g052184, Ahy_B01g055250, Ahy_A10g049581, Ahy_A09g041888, Ahy_A08g038010, Ahy_A08g040290, Ahy_A07g034098, Ahy_A07g034863, Ahy_A06g030583, Ahy_A05g022023, Ahy_A05g022028, Ahy_A05g022793, Ahy_A05g022798, Ahy_A05g025440, Ahy_A03g011022, Ahy_A03g011187, Ahy_A03g016691, Ahy_A02g006515, Ahy_A02g008607, Ahy_A01g000447, Ahy_A01g001240, Ahy_A01g004638 -> Mixed, incl. Regulation of NF-kappa B signaling, and Asp/Glu racemase
Ahy_B10g102522, Ahy_B06g080950, Ahy_B04g069881, Ahy_B03g061738, Ahy_A07g035816, Ahy_A06g027324, Ahy_A06g028555, Ahy_A03g015148, Ahy_A02g007759, Ahy_A02g008965, Ahy_A01g001802, Ahy_A01g001863 -> Mixed, incl. Calmodulin binding protein, C-terminal domain, and Formation of anatomical boundary
Ahy_B06g080950, Ahy_B04g069881, Ahy_A07g035816, Ahy_A06g028555, Ahy_A03g015148 -> Mixed, incl. Tetratricopeptide repeat protein POLLENLESS 3/SULFUR DEFICIENCY-INDUCED 1, and Calmodulin binding protein, C-terminal domain
